Tetrahydrobiopterin biosynthesis in Thalassiosira oceanica

Class: Cofactor biosynthesis. Proteins placed by automatic annotation (unreviewed entries).

Other members. Genes: THAOC_08829 (K0SU00), THAOC_09485 (K0SWC8), THAOC_06029 (K0TM65)
